Transport, Outer Membrane in Pusillimonas noertemannii BS8
Subsystem of EMBL GEMs Pusillimonas noertemannii BS8, a genome-scale metabolic model of Pusillimonas noertemannii BS8. It holds 22 reactions and 6 genes.
The model file names no subsystems; reactions are grouped by the subsystem or pathway that their identifiers have in BiGG, VMH, KEGG or MetaCyc, so a group may be only a fragment of its pathway.

- 3,4-Dihydroxybenzoate [extracellular space] ⇌ 3,4-Dihydroxybenzoate [periplasm]. 3,4DHBZt2, no gene assigned.
- 3,4-Dihydroxy-trans-cinnamate [extracellular space] ⇌ 3,4-Dihydroxy-trans-cinnamate [periplasm]. DHCINM transport via diffusion  extracellular to periplasm, no gene assigned.
- 4-Hydroxybenzoate [extracellular space] ⇌ 4-Hydroxybenzoate [periplasm]. 4-Hydroxybenzoate transport (extracellular), encoded by WP_026068193.1.
- Arsenate [extracellular space] ⇌ Arsenate [periplasm]. Arsenate transporter (extracellular to periplasm), encoded by WP_026068193.1.
- Benzyl alcohol [periplasm] ⇌ Benzyl alcohol [extracellular space]. Benzyl alcohol transport via diffusion (extraorganism to periplasm), encoded by WP_026068193.1.
- Benzoate [extracellular space] ⇌ Benzoate [periplasm]. Benzoate transport via diffusion (extracellular to periplasm), encoded by WP_026068193.1.
- Choline sulfate [extracellular space] ⇌ Choline sulfate [periplasm]. CHOLS LPAREN ex RPAREN, encoded by WP_017523200.1.
- Chromate [extracellular space] ⇌ Chromate [periplasm]. Cromate transport via diffusion (extracellular to periplasm), encoded by WP_026068193.1.
- Ferulate [extracellular space] ⇌ Ferulate [periplasm]. Ferulate transport via diffusion  extracellular to periplasm, no gene assigned.
- Guanine [extracellular space] ⇌ Guanine [periplasm]. Guanine transport via diffusion (extracellular to periplasm), encoded by WP_026068193.1.
- 4-Hydroxyphenylacetate [extracellular space] ⇌ 4-Hydroxyphenylacetate [periplasm]. 4-hydroxyphenylacetate transport via diffusion (extracellular to periplasm), encoded by WP_083851234.1.
- Isobutyrate [extracellular space] ⇌ Isobutyrate [periplasm]. Isobutyrate transport via diffusion (extracellular to periplasm), encoded by WP_026068193.1.
- KDO(2)-lipid IV(A) [periplasm] → KDO(2)-lipid IV(A) [extracellular space]. KDO(2)-lipid IV A transport via vector (periplasm to extracellular), no gene assigned.
- L-Cysteate [extracellular space] ⇌ L-Cysteate [periplasm]. L-cysteate transport via ABC system  (extracellular to periplasm), encoded by WP_026068193.1.
- Oxalate [extracellular space] ⇌ Oxalate [periplasm]. Oxalate:Formate antiporter (extracellular to periplasm), encoded by WP_026068193.1.
- P-methyltoluene [extracellular space] ⇌ P-methyltoluene [periplasm]. P Xylt1, no gene assigned.
- Trans 4 Hydroxycinnamate [extracellular space] ⇌ Trans 4 Hydroxycinnamate [periplasm]. T4HCINNM transport via diffusion  extracellular to periplasm, no gene assigned.
- Toluene [extracellular space] ⇌ Toluene [periplasm]. Toluene  outer membrane porin transport, encoded by WP_026068193.1.
- Novobiocin [extracellular space] ⇌ Novobiocin [periplasm]. Novobiocin transport via diffusion (extracellular to periplasm), spontaneous (no gene).
- H+ [periplasm] + Novobiocin [periplasm] → H+ [cytosol] + Novobiocin [extracellular space]. Novobiocin transport via TolC system, encoded by WP_017523370.1 and WP_017523371.1 and WP_017524869.1.
- Rifampin [extracellular space] ⇌ Rifampin [periplasm]. Rifampin transport via diffusion (extracellular to periplasm), spontaneous (no gene).
- H+ [periplasm] + Rifampin [periplasm] → H+ [cytosol] + Rifampin [extracellular space]. Rifampin transport via TolC system, encoded by WP_017523370.1 and WP_017523371.1 and WP_017524869.1.

Genes: WP_026068193.1, WP_017523200.1, WP_083851234.1, WP_017523370.1, WP_017523371.1, WP_017524869.1